# Cell wall organisation > hemicellulose > xylan > modification and degradation

Organism: Citrus clementina
Source: MapMan bin assignment (PLAZA 5.0)

Cell wall organisation > hemicellulose > xylan > modification and degradation > O-acetyltransferase (RWA) (2):
- LOC18031497 (protein REDUCED WALL ACETYLATION 2)
- LOC18053255 (protein REDUCED WALL ACETYLATION 3)

Cell wall organisation > hemicellulose > xylan > modification and degradation > xylan O-acetyltransferase (XOAT) (9):
- LOC18037922 (protein trichome birefringence-like 33)
- LOC18038018 (protein trichome birefringence-like 34)
- LOC18038019 (protein trichome birefringence-like 35)
- LOC18039470 (protein trichome birefringence-like 3)
- LOC18043518 (protein trichome birefringence-like 33)
- LOC18044920 (protein ESKIMO 1)
- LOC18044921 (protein trichome birefringence-like 30)
- LOC18053899 (protein trichome birefringence-like 31)
- LOC18053900 (protein trichome birefringence-like 31)

Cell wall organisation > hemicellulose > xylan > modification and degradation > glucuronoxylan 4-O-methyltransferase (2):
LOC18042619, LOC18046510

Cell wall organisation > hemicellulose > xylan > modification and degradation > endo-beta-1,4-xylanase (1):
LOC18042624

Identifier: 21.2.2.2
Parent bin: Cell wall organisation > hemicellulose > xylan
Child terms with annotated genes: Cell wall organisation > hemicellulose > xylan > modification and degradation > O-acetyltransferase (RWA) (2); Cell wall organisation > hemicellulose > xylan > modification and degradation > xylan O-acetyltransferase (XOAT) (9); Cell wall organisation > hemicellulose > xylan > modification and degradation > glucuronoxylan 4-O-methyltransferase (2); Cell wall organisation > hemicellulose > xylan > modification and degradation > endo-beta-1,4-xylanase (1)
